A KEGG organism pathway
Organism: Qipengyuania aurantiaca (Prokaryotes > Bacteria > Alphaproteobacteria > Qipengyuania)
The steps and any description are KEGG's general ones. This genome's genes are matched to them by orthology.
Only part of this genome's gene assignments is listed here.

Reactions
5-Oxopentanoate <=> Glutarate. 5-Oxopentanoate + NAD+ + H2O <=> Glutarate + NADH + H+ (R02401, EC 1.2.1.20). Catalysed by succinate-semialdehyde dehydrogenase / glutarate-semialdehyde dehydrogenase: K3148_01010, K3148_04375.
Glutaryl-CoA => Crotonoyl-CoA. Glutaryl-CoA + Electron-transferring flavoprotein <=> Crotonoyl-CoA + Reduced electron-transferring flavoprotein + CO2 (R02488, EC 1.3.8.6). Catalysed by glutaryl-CoA dehydrogenase: K3148_01465.
Crotonoyl-CoA => (S)-3-Hydroxybutanoyl-CoA. (S)-3-Hydroxybutanoyl-CoA <=> Crotonoyl-CoA + H2O (R03026, EC 4.2.1.17). Catalysed by enoyl-CoA hydratase: K3148_02935.
Acetoacetyl-CoA => Acetyl-CoA. 2 Acetyl-CoA <=> CoA + Acetoacetyl-CoA (R00238, EC 2.3.1.9). Catalysed by acetyl-CoA C-acetyltransferase: K3148_01490, K3148_06860, K3148_10850, K3148_12770.
[Dihydrolipoyllysine-residue succinyltransferase] S-glutaryldihydrolipoyllysine => Glutaryl-CoA. Glutaryl-CoA + Enzyme N6-(dihydrolipoyl)lysine <=> CoA + [Dihydrolipoyllysine-residue succinyltransferase] S-glutaryldihydrolipoyllysine (R02571, EC 2.3.1.61). Catalysed by 2-oxoglutarate dehydrogenase E2 component (dihydrolipoamide succinyltransferase): odhB (K3148_11370).
Enzyme N6-(dihydrolipoyl)lysine => Enzyme N6-(lipoyl)lysine. Enzyme N6-(dihydrolipoyl)lysine + NAD+ <=> Enzyme N6-(lipoyl)lysine + NADH + H+ (R07618, EC 1.8.1.4). Catalysed by dihydrolipoyl dehydrogenase: lpdA (K3148_11355), lpdA (K3148_12315).
4-Trimethylammoniobutanal => 4-Trimethylammoniobutanoate. 4-Trimethylammoniobutanal + NAD+ + H2O <=> 4-Trimethylammoniobutanoate + NADH + H+ (R03283, EC 1.2.1.3). Catalysed by aldehyde dehydrogenase (NAD+): K3148_07675.

The pathway described above: Lysine degradation - Qipengyuania aurantiaca
KEGG pathway qar00310
Class: Metabolism > Amino acid metabolism
